Organism: Parazoarcus communis. Proteins placed by automatic annotation (unreviewed entries).

Sub-pathway: isopentenyl diphosphate from 1-deoxy-D-xylulose 5-phosphate
Step 1 of 6: 1-deoxy-D-xylulose-5-phosphate reductoisomerase (EC 1.1.1.267). Genes: dxr (CEW83_04755, A0A2U8GNS1)
  2-C-methyl-D-erythritol 4-phosphate + NADP(+) = 1-deoxy-D-xylulose 5-phosphate + NADPH + H(+) [RHEA:13717]
Step 2 of 6: 2-C-methyl-D-erythritol 4-phosphate cytidylyltransferase (EC 2.7.7.60). Genes: ispD (CEW83_04590, A0A2U8GQ05)
  2-C-methyl-D-erythritol 4-phosphate + CTP + H(+) = 4-CDP-2-C-methyl-D-erythritol + diphosphate [RHEA:13429]
Step 3 of 6: 4-(cytidine 5'-diphospho)-2-C-methyl-D-erythritol kinase (EC 2.7.1.148). Genes: ispE (CEW83_11165, A0A2U8GQB1)
  4-CDP-2-C-methyl-D-erythritol + ATP = 4-CDP-2-C-methyl-D-erythritol 2-phosphate + ADP + H(+) [RHEA:18437]
Step 4 of 6: 2-C-methyl-D-erythritol 2,4-cyclodiphosphate synthase (EC 4.6.1.12). Genes: ispF (CEW83_04585, A0A2U8GM44)
  4-CDP-2-C-methyl-D-erythritol 2-phosphate = 2-C-methyl-D-erythritol 2,4-cyclic diphosphate + CMP [RHEA:23864]
Step 5 of 6: (E)-4-hydroxy-3-methylbut-2-enyl-diphosphate synthase (flavodoxin) (EC 1.17.7.3). Genes: ispG (CEW83_19050, A0A2U8GUI2)
  (2E)-4-hydroxy-3-methylbut-2-enyl diphosphate + oxidized [flavodoxin] + H2O + 2 H(+) = 2-C-methyl-D-erythritol 2,4-cyclic diphosphate + reduced [flavodoxin] [RHEA:43604]
Step 6 of 6: 4-hydroxy-3-methylbut-2-enyl diphosphate reductase (EC 1.17.7.4). Genes: ispH (CEW83_07825, A0A2U8GNA8)
  dimethylallyl diphosphate + 2 oxidized [2Fe-2S]-[ferredoxin] + H2O = (2E)-4-hydroxy-3-methylbut-2-enyl diphosphate + 2 reduced [2Fe-2S]-[ferredoxin] + 2 H(+) [RHEA:24825]
  isopentenyl diphosphate + 2 oxidized [2Fe-2S]-[ferredoxin] + H2O = (2E)-4-hydroxy-3-methylbut-2-enyl diphosphate + 2 reduced [2Fe-2S]-[ferredoxin] + 2 H(+) [RHEA:24488]

Pathway: isopentenyl diphosphate biosynthesis via DXP pathway (isoprenoid biosynthesis) in Parazoarcus communis.
